Pathway: ABC transporters - Xanthomonas hyacinthi
KEGG pathway xhy02010
Organism: Xanthomonas hyacinthi (Prokaryotes > Bacteria > other Gammaproteobacteria > Xanthomonas)
Derived from the reference map by orthology, which does not show that the pathway is active here.
Only part of this genome's gene assignments is listed here.
Class: Environmental Information Processing > Membrane transport

The ATP-binding cassette (ABC) transporters form one of the largest known protein families, and are widespread in bacteria, archaea, and eukaryotes. They couple ATP hydrolysis to active transport of a wide variety of substrates such as ions, sugars, lipids, sterols, peptides, proteins, and drugs. The structure of a prokaryotic ABC transporter usually consists of three components; typically two integral membrane proteins each having six transmembrane segments, two peripheral proteins that bind and hydrolyze ATP, and a periplasmic (or lipoprotein) substrate-binding protein. Many of the genes for the three components form operons as in fact observed in many bacterial and archaeal genomes. On the other hand, in a typical eukaryotic ABC transporter, the membrane spanning protein and the ATP-binding protein are fused, forming a multi-domain protein with the membrane-spanning domain (MSD) and the nucleotide-binding domain (NBD).

Interactions and regulation (reference wiring, genes placed by orthology)
- Sulfate/Thiosulfate is linked to the complex of FZ025_04195 [cysA] + cysW + cysT (relation type not given).
- Orthophosphate is linked to the complex of pstB + pstA + pstC + pstS/FZ025_08885 [pstS] (relation type not given).
- Lipopolysaccharide is linked to the complex of FZ025_05595 [wzt] + FZ025_05600 [wzm] (relation type not given).
- Alkanesulfonate is linked to the complex of FZ025_05140 [ssuB] + FZ025_05145 [ssuC] + FZ025_05135 [ssuA] (relation type not given).
- Sodium cation is linked to the complex of FZ025_10880 [natA]/FZ025_17195 [natA] + FZ025_10885 [natB]/FZ025_17190 [natB] (relation type not given).
- Fe3+ is linked to FZ025_12750 [afuA] (relation type not given).
- Molybdate is linked to the complex of FZ025_13795 [modC] + modB + modA (relation type not given).
- Lipoprotein is linked to the complex of lolD + FZ025_17460 [lolC_E_F] (relation type not given).
- Putrescine is linked to the complex of FZ025_00880 [potI] + potA + FZ025_00915 [potF]/FZ025_00920 [potF] + FZ025_00885 [potH] (relation type not given).
- Lipopolysaccharide is linked to the complex of lptB + lptG + lptF (relation type not given).
- Heme is linked to the complex of ccmA + ccmB + FZ025_17295 [ccmC]/FZ025_19575 [ccmC] (relation type not given).
- Maltose/Maltodextrin is linked to ugpC (relation type not given).
- Betaine/Choline/L-Proline is linked to the complex of FZ025_04590 [opuA] + FZ025_04595 [opuC] (relation type not given).
- Galactose oligosaccharide/Cyclomaltodextrin/Maltodextrin is linked to ugpC (relation type not given).
- Melibiose/Raffinose/Isomaltotriose is linked to ugpC (relation type not given).
- Mannitol/D-Sorbitol is linked to ugpC (relation type not given).
- D-Methionine is linked to the complex of FZ025_06090 [metN] + FZ025_06085 [metI] + FZ025_06080 [metQ] (relation type not given).
- Sucrose/Maltose/alpha,alpha-Trehalose is linked to ugpC (relation type not given).
- Cellobiose is linked to ugpC (relation type not given).
- alpha-1,5-L-Arabinobiose/alpha-1,5-L-Arabinotriose/alpha-1,5-L-Arabinotetraose is linked to ugpC (relation type not given).
- Chitobiose is linked to ugpC (relation type not given).
- Phospholipid is linked to the complex of FZ025_05460 [mlaF]/FZ025_07595 [mlaF] + FZ025_05455 [mlaE]/FZ025_07600 [mlaE] + FZ025_07610 [mlaC] + mlaD/FZ025_05465 [mlaD] + FZ025_07615 [mlaB] (relation type not given).
- D-Glucose/D-Mannose is linked to ugpC (relation type not given).
- D-Rhamnose is linked to FZ025_17580 [rhaS] (relation type not given).

Genes
- FZ025_12750: ABC transporter substrate-binding protein [K02012]
- FZ025_13795: ATP-binding cassette domain-containing protein [K02017; EC 7.3.2.5]
- modB (FZ025_13800): molybdate ABC transporter permease subunit [K02018]
- modA (FZ025_13805): molybdate ABC transporter substrate-binding protein [K02020]
- pstB (FZ025_01170): phosphate ABC transporter ATP-binding protein PstB [K02036; EC 7.3.2.1]
- pstC (FZ025_01160): phosphate ABC transporter permease subunit PstC [K02037]
- pstA (FZ025_01165): phosphate ABC transporter permease PstA [K02038]
- pstS (FZ025_01150): phosphate ABC transporter substrate-binding protein PstS [K02040]
- pstS (FZ025_01155): phosphate ABC transporter substrate-binding protein PstS [K02040]
- FZ025_08885: flagellar motor protein MotB [K02040]
- FZ025_04195: sulfate/molybdate ABC transporter ATP-binding protein [K02045; EC 7.3.2.3]
- cysT (FZ025_04205): sulfate ABC transporter permease subunit CysT [K02046]
- cysW (FZ025_04200): sulfate ABC transporter permease subunit CysW [K02047]
- FZ025_05460: ABC transporter ATP-binding protein [K02065]
- FZ025_07595: ATP-binding cassette domain-containing protein [K02065]
- FZ025_05455: ABC transporter permease [K02066]
- FZ025_07600: ABC transporter permease [K02066]
- FZ025_05465: MCE family protein [K02067]
- mlaD (FZ025_07605): outer membrane lipid asymmetry maintenance protein MlaD [K02067]
- FZ025_06090: methionine ABC transporter ATP-binding protein [K02071]
- FZ025_06085: ABC transporter permease [K02072]
- FZ025_06080: MetQ/NlpA family ABC transporter substrate-binding protein [K02073]
- ccmA (FZ025_17305): heme ABC exporter ATP-binding protein CcmA [K02193; EC 7.6.2.5]
- ccmB (FZ025_17300): heme exporter protein CcmB [K02194]
- FZ025_17295: heme ABC transporter permease [K02195]
- FZ025_19575: heme ABC transporter permease [K02195]
- ccmD (FZ025_17290): heme exporter protein CcmD [K02196]
- ccmD (FZ025_19570): heme exporter protein CcmD [K02196]
- FZ025_04595: ABC transporter permease subunit [K05845]
- FZ025_04590: ATP-binding cassette domain-containing protein [K05847; EC 7.6.2.9]
- lptB (FZ025_03050): LPS export ABC transporter ATP-binding protein [K06861; EC 7.5.2.5]
- lptF (FZ025_05385): LPS export ABC transporter permease LptF [K07091]
- FZ025_07615: STAS domain-containing protein [K07122]
- FZ025_07610: ABC transporter substrate-binding protein [K07323]
- FZ025_05600: ABC transporter permease [K09690]
- FZ025_05595: ABC transporter ATP-binding protein [K09691; EC 7.5.2.14]
- FZ025_10885: ABC transporter permease [K09696]
- FZ025_17190: ABC transporter permease [K09696]
- FZ025_10880: ATP-binding cassette domain-containing protein [K09697; EC 7.2.2.4]
- FZ025_17195: ATP-binding cassette domain-containing protein [K09697; EC 7.2.2.4]
- FZ025_17460: lipoprotein-releasing ABC transporter permease subunit [K09808]
- lolD (FZ025_17465): lipoprotein-releasing ABC transporter ATP-binding protein LolD [K09810; EC 7.6.2.-]
- FZ025_06680: ABC transporter permease [K09811]
- ftsE (FZ025_06685): cell division ATP-binding protein FtsE [K09812]
- ugpC (FZ025_17415): sn-glycerol-3-phosphate ABC transporter ATP-binding protein UgpC [K10112; EC 7.5.2.-]
- FZ025_17580: substrate-binding domain-containing protein [K10559]
- FZ025_08445: type I secretion system permease/ATPase [K11004]
- FZ025_10205: type I secretion system permease/ATPase [K11004]
- FZ025_12650: type I secretion system permease/ATPase [K11004]
- FZ025_19785: type I secretion system permease/ATPase [K11004]
- FZ025_20285: type I secretion system permease/ATPase [K11004]
- FZ025_20450: type I secretion system permease/ATPase [K11004]
- FZ025_00915: polyamine ABC transporter substrate-binding protein [K11073]
- FZ025_00920: polyamine ABC transporter substrate-binding protein [K11073]
- FZ025_00880: ABC transporter permease subunit [K11074]
- FZ025_00885: ABC transporter permease subunit [K11075]
- potA (FZ025_00890): polyamine ABC transporter ATP-binding protein [K11076; EC 7.6.2.16]
- msbA (FZ025_17505): lipid A export permease/ATP-binding protein MsbA [K11085; EC 7.5.2.6]
- lptG (FZ025_05380): LPS export ABC transporter permease LptG [K11720]
- FZ025_12810: peptidase domain-containing ABC transporter [K13409]
- FZ025_15235: peptidase domain-containing ABC transporter [K13409]
- FZ025_05135: ABC transporter substrate-binding protein [K15553]
- FZ025_05145: ABC transporter permease [K15554]
- FZ025_05140: ABC transporter ATP-binding protein [K15555; EC 7.6.2.14]
- cydC (FZ025_17255): thiol reductant ABC exporter subunit CydC [K16012]
- cydD (FZ025_17250): thiol reductant ABC exporter subunit CydD [K16013]
- FZ025_15700: ABC transporter ATP-binding protein [K18893]
- FZ025_04210: sulfate ABC transporter substrate-binding protein [K23163]
